Organism: Advenella kashmirensis W13003. Proteins placed by automatic annotation (unreviewed entries).

Sub-pathway: pyridoxal 5'-phosphate from pyridoxine 5'-phosphate
Step 1 of 1: pyridoxal 5'-phosphate synthase (EC 1.4.3.5). Genes: pdxH (W822_18770, V8QQM8)
  pyridoxine 5'-phosphate + O2 = pyridoxal 5'-phosphate + H2O2 [RHEA:15149]
  pyridoxamine 5'-phosphate + O2 + H2O = pyridoxal 5'-phosphate + H2O2 + NH4(+) [RHEA:15817]

Pathway: pyridoxal 5'-phosphate salvage (cofactor metabolism) in Advenella kashmirensis W13003.
